Coenzyme metabolism > tetrahydrofolate metabolism > dihydrofolate reductase
Manihot esculenta, MapMan bin assignment (MapMan store resource 540)

Identifier: 7.5.5
Parent bin: Coenzyme metabolism > tetrahydrofolate metabolism

Genes assigned to this bin (3):
- LOC110606532 (bifunctional dihydrofolate reductase-thymidylate synthase)
- LOC110613044 (bifunctional dihydrofolate reductase-thymidylate synthase 1)
- LOC110626513 (bifunctional dihydrofolate reductase-thymidylate synthase)
